# RNA processing > organelle machinery > pre-mRNA splicing > mitochondrial RNA splicing > group-II intron splicing

Organism: Triticum dicoccoides
Source: MapMan bin assignment (PLAZA 5.0)

RNA processing > organelle machinery > pre-mRNA splicing > mitochondrial RNA splicing > group-II intron splicing > splicing factor (MISF68) (2):
LOC119301860, LOC119310173

RNA processing > organelle machinery > pre-mRNA splicing > mitochondrial RNA splicing > group-II intron splicing > splicing factor (MISF74) (2):
TRIDC5AG047420, TRIDC5BG051130

RNA processing > organelle machinery > pre-mRNA splicing > mitochondrial RNA splicing > group-II intron splicing > type-I splicing factor (nMAT1/2) (4):
- LOC119340646 (nuclear intron maturase 1, mitochondrial-like)
- TRIDC1AG032310
- TRIDC1BG037680
- TRIDC7AG048280

RNA processing > organelle machinery > pre-mRNA splicing > mitochondrial RNA splicing > group-II intron splicing > type-II splicing factor (nMAT3/4) (1):
TRIDC7AG069020

RNA processing > organelle machinery > pre-mRNA splicing > mitochondrial RNA splicing > group-II intron splicing > RNA helicase (PMH) (3):
- TRIDC2BG039500
- TRIDC5AG007270
- TRIDC5BG008720

RNA processing > organelle machinery > pre-mRNA splicing > mitochondrial RNA splicing > group-II intron splicing > trans-splicing factor (OTP43) (2):
TRIDC6AG039720, TRIDC6BG046590

RNA processing > organelle machinery > pre-mRNA splicing > mitochondrial RNA splicing > group-II intron splicing > splicing factor (WTF9) (1):
LOC119312109

RNA processing > organelle machinery > pre-mRNA splicing > mitochondrial RNA splicing > group-II intron splicing > splicing factor (mCSF) (4):
- LOC119315174 (CRS2-associated factor 2, mitochondrial-like)
- TRIDC3BG017910
- TRIDC3AG013360
- LOC119324346 (CRS2-associated factor 2, mitochondrial-like)

RNA processing > organelle machinery > pre-mRNA splicing > mitochondrial RNA splicing > group-II intron splicing > splicing factor (mPTH) (2):
LOC119352350 LOC119366310

Identifier: 16.11.4.2.1
Parent bin: RNA processing > organelle machinery > pre-mRNA splicing > mitochondrial RNA splicing
Child terms with annotated genes: RNA processing > organelle machinery > pre-mRNA splicing > mitochondrial RNA splicing > group-II intron splicing > splicing factor (MISF68) (2); RNA processing > organelle machinery > pre-mRNA splicing > mitochondrial RNA splicing > group-II intron splicing > splicing factor (MISF74) (2); RNA processing > organelle machinery > pre-mRNA splicing > mitochondrial RNA splicing > group-II intron splicing > type-I splicing factor (nMAT1/2) (4); RNA processing > organelle machinery > pre-mRNA splicing > mitochondrial RNA splicing > group-II intron splicing > type-II splicing factor (nMAT3/4) (1); RNA processing > organelle machinery > pre-mRNA splicing > mitochondrial RNA splicing > group-II intron splicing > RNA helicase (PMH) (3); RNA processing > organelle machinery > pre-mRNA splicing > mitochondrial RNA splicing > group-II intron splicing > trans-splicing factor (OTP43) (2); RNA processing > organelle machinery > pre-mRNA splicing > mitochondrial RNA splicing > group-II intron splicing > splicing factor (WTF9) (1); RNA processing > organelle machinery > pre-mRNA splicing > mitochondrial RNA splicing > group-II intron splicing > splicing factor (mCSF) (4); RNA processing > organelle machinery > pre-mRNA splicing > mitochondrial RNA splicing > group-II intron splicing > splicing factor (mPTH) (2)
